# Lysine biosynthesis - Providencia heimbachae
KEGG pathway phei00300
Organism: Providencia heimbachae (Prokaryotes > Bacteria > Enterobacteria > Providencia)
Projected from a reference pathway through KEGG orthologs, so not all of it need apply to this organism.
Class: Metabolism > Amino acid metabolism

[Lysine biosynthesis, succinyl-DAP pathway, aspartate => lysine (module M00016, complete in this genome)]
(1) L-Aspartate => 4-Phospho-L-aspartate. ATP + L-Aspartate <=> ADP + 4-Phospho-L-aspartate (R00480, EC 2.7.2.4). Catalysed by aspartate kinase: lysC (NCTC12003_00438); bifunctional aspartokinase / homoserine dehydrogenase 1: thrA (NCTC12003_00664); bifunctional aspartokinase / homoserine dehydrogenase 2: metL (NCTC12003_03838).
(2) 4-Phospho-L-aspartate => L-Aspartate 4-semialdehyde. L-Aspartate 4-semialdehyde + Orthophosphate + NADP+ <=> 4-Phospho-L-aspartate + NADPH + H+ (R02291, EC 1.2.1.11). Catalysed by aspartate-semialdehyde dehydrogenase: asd (NCTC12003_00007).
(3) L-Aspartate 4-semialdehyde => (2S,4S)-4-Hydroxy-2,3,4,5-tetrahydrodipicolinate. L-Aspartate 4-semialdehyde + Pyruvate <=> (2S,4S)-4-Hydroxy-2,3,4,5-tetrahydrodipicolinate + H2O (R10147, EC 4.3.3.7). Catalysed by 4-hydroxy-tetrahydrodipicolinate synthase: dapA_1 (NCTC12003_01807), dapA_2 (NCTC12003_02200).
(4) (2S,4S)-4-Hydroxy-2,3,4,5-tetrahydrodipicolinate => 2,3,4,5-Tetrahydrodipicolinate. 2,3,4,5-Tetrahydrodipicolinate + NAD+ + H2O <=> (2S,4S)-4-Hydroxy-2,3,4,5-tetrahydrodipicolinate + NADH + H+ (R04198, EC 1.17.1.8). Catalysed by 4-hydroxy-tetrahydrodipicolinate reductase: dapB (NCTC12003_00694). Alternatively: 2,3,4,5-Tetrahydrodipicolinate + NADP+ + H2O <=> (2S,4S)-4-Hydroxy-2,3,4,5-tetrahydrodipicolinate + NADPH + H+ (R04199, EC 1.17.1.8). Catalysed by 4-hydroxy-tetrahydrodipicolinate reductase: dapB.
(5) 2,3,4,5-Tetrahydrodipicolinate => N-Succinyl-2-L-amino-6-oxoheptanedioate. Succinyl-CoA + 2,3,4,5-Tetrahydrodipicolinate + H2O <=> CoA + N-Succinyl-2-L-amino-6-oxoheptanedioate (R04365, EC 2.3.1.117). Catalysed by 2,3,4,5-tetrahydropyridine-2,6-dicarboxylate N-succinyltransferase: dapD (NCTC12003_03061).
(6) N-Succinyl-2-L-amino-6-oxoheptanedioate <=> N-Succinyl-LL-2,6-diaminoheptanedioate. N-Succinyl-LL-2,6-diaminoheptanedioate + 2-Oxoglutarate <=> N-Succinyl-2-L-amino-6-oxoheptanedioate + L-Glutamate (R04475, EC 2.6.1.17). Catalysed by acetylornithine/N-succinyldiaminopimelate aminotransferase: argD (NCTC12003_00360).
(7) N-Succinyl-LL-2,6-diaminoheptanedioate => LL-2,6-Diaminoheptanedioate. N-Succinyl-LL-2,6-diaminoheptanedioate + H2O <=> Succinate + LL-2,6-Diaminoheptanedioate (R02734, EC 3.5.1.18). Catalysed by succinyl-diaminopimelate desuccinylase: argE_1 (NCTC12003_03145), dapE (NCTC12003_01823).
(8) LL-2,6-Diaminoheptanedioate <=> meso-2,6-Diaminoheptanedioate (R02735, EC 5.1.1.7). Catalysed by diaminopimelate epimerase: dapF (NCTC12003_03712).
(9) meso-2,6-Diaminoheptanedioate => L-Lysine. meso-2,6-Diaminoheptanedioate <=> L-Lysine + CO2 (R00451, EC 4.1.1.20). Catalysed by diaminopimelate decarboxylase: lysA (NCTC12003_00875).

[Further reactions]
  L-2-Amino-6-oxoheptanedioate <=> meso-2,6-Diaminoheptanedioate. meso-2,6-Diaminoheptanedioate + NADP+ + H2O <=> L-2-Amino-6-oxoheptanedioate + Ammonia + NADPH + H+ (R02755, EC 1.4.1.16). Catalysed by diaminopimelate dehydrogenase: ddh (NCTC12003_01013).
  meso-2,6-Diaminoheptanedioate => UDP-N-acetylmuramoyl-L-alanyl-gamma-D-glutamyl-meso-2,6-diaminopimelate. ATP + UDP-N-acetylmuramoyl-L-alanyl-D-glutamate + meso-2,6-Diaminoheptanedioate <=> ADP + Orthophosphate + UDP-N-acetylmuramoyl-L-alanyl-gamma-D-glutamyl-meso-2,6-diaminopimelate (R02788, EC 6.3.2.13). Catalysed by UDP-N-acetylmuramoyl-L-alanyl-D-glutamate--2,6-diaminopimelate ligase: murE (NCTC12003_01241).
  UDP-N-acetylmuramoyl-L-alanyl-gamma-D-glutamyl-meso-2,6-diaminopimelate => UDP-N-acetylmuramoyl-L-alanyl-D-glutamyl-6-carboxy-L-lysyl-D-alanyl-D-alanine. ATP + UDP-N-acetylmuramoyl-L-alanyl-gamma-D-glutamyl-meso-2,6-diaminopimelate + D-Alanyl-D-alanine <=> ADP + Orthophosphate + UDP-N-acetylmuramoyl-L-alanyl-D-glutamyl-6-carboxy-L-lysyl-D-alanyl-D-alanine (R04617, EC 6.3.2.10). Catalysed by UDP-N-acetylmuramoyl-tripeptide--D-alanyl-D-alanine ligase: murF (NCTC12003_01242).
  L-Homoserine <=> L-Aspartate 4-semialdehyde. L-Homoserine + NAD+ <=> L-Aspartate 4-semialdehyde + NADH + H+ (R01773, EC 1.1.1.3). Catalysed by bifunctional aspartokinase / homoserine dehydrogenase 1: thrA; bifunctional aspartokinase / homoserine dehydrogenase 2: metL.
  L-Homoserine <=> L-Aspartate 4-semialdehyde. L-Homoserine + NADP+ <=> L-Aspartate 4-semialdehyde + NADPH + H+ (R01775, EC 1.1.1.3). Catalysed by bifunctional aspartokinase / homoserine dehydrogenase 1: thrA; bifunctional aspartokinase / homoserine dehydrogenase 2: metL.

[Compounds on the reference map, across all species]
Acetyl-CoA; 2-Oxoglutarate; L-Lysine; L-Aspartate; L-Homoserine; 2-Oxoadipate; L-Aspartate 4-semialdehyde; N6-(L-1,3-Dicarboxypropyl)-L-lysine; LL-2,6-Diaminoheptanedioate; meso-2,6-Diaminoheptanedioate; L-2-Aminoadipate; (R)-2-Hydroxybutane-1,2,4-tricarboxylate; 4-Phospho-L-aspartate; L-2-Amino-6-oxoheptanedioate; 2,3,4,5-Tetrahydrodipicolinate; (Z)-But-1-ene-1,2,4-tricarboxylate; L-2-Aminoadipate 6-semialdehyde; N6-Acetyl-LL-2,6-diaminoheptanedioate; N-Succinyl-LL-2,6-diaminoheptanedioate; N-Succinyl-2-L-amino-6-oxoheptanedioate; UDP-N-acetylmuramoyl-L-alanyl-gamma-D-glutamyl-meso-2,6-diaminopimelate; UDP-N-acetylmuramoyl-L-alanyl-D-glutamyl-6-carboxy-L-lysyl-D-alanyl-D-alanine; alpha-Aminoadipoyl-S-acyl enzyme; N-Acetyl-L-2-amino-6-oxopimelate; L-2-Aminoadipate adenylate; Homoisocitrate; L-Pyrrolysine; LysW-gamma-L-alpha-aminoadipate; LysW-gamma-L-alpha-aminoadipyl 6-phosphate; LysW-gamma-L-alpha-aminoadipate 6-semialdehyde; LysW-gamma-L-lysine; (2S,4S)-4-Hydroxy-2,3,4,5-tetrahydrodipicolinate; (2R,3R)-3-Methylornithine; (2R,3R)-3-Methylornithinyl-N6-lysine; (2R,3R)-3-Methylglutamyl-5-semialdehyde-N6-lysine

[Modules complete in this genome]
  Lysine biosynthesis, DAP dehydrogenase pathway, aspartate => lysine (M00526)
  Lysine biosynthesis, succinyl-DAP pathway, aspartate => lysine (M00016)

[Related pathways]
  Glycolysis / Gluconeogenesis; Citrate cycle (TCA cycle); Alanine, aspartate and glutamate metabolism; Glycine, serine and threonine metabolism; Lysine degradation; Peptidoglycan biosynthesis; Pyruvate metabolism
